Organism: Rubrimonas cliftonensis. Proteins placed by automatic annotation (unreviewed entries).

Sub-pathway: succinyl-CoA from propanoyl-CoA
Step 1 of 3: propionyl-CoA carboxylase (EC 6.4.1.3). Genes: SAMN05444370_102192 (A0A1H3WZT6)
  propanoyl-CoA + hydrogencarbonate + ATP = (S)-methylmalonyl-CoA + ADP + phosphate + H(+) [RHEA:23720]

Pathway: propanoyl-CoA degradation (metabolic intermediate metabolism) in Rubrimonas cliftonensis.
